# Cationic antimicrobial peptide (CAMP) resistance - Cytobacillus spongiae
KEGG pathway cspg01503
Organism: Cytobacillus spongiae (Prokaryotes > Bacteria > Bacilli > Cytobacillus)
Genes are placed on KEGG's reference pathway by orthology. The organism may not use every step.
Class: Human Diseases > Drug resistance: antimicrobial

Genes:
  cwlD (LS684_00905): N-acetylmuramoyl-L-alanine amidase CwlD [K01448; EC 3.5.1.28]
  LS684_04455: N-acetylmuramoyl-L-alanine amidase [K01448; EC 3.5.1.28]
  LS684_06570: N-acetylmuramoyl-L-alanine amidase [K01448; EC 3.5.1.28]
  LS684_15220: SH3 domain-containing protein [K01448; EC 3.5.1.28]
  LS684_18400: N-acetylmuramoyl-L-alanine amidase [K01448; EC 3.5.1.28]
  LS684_19030: N-acetylmuramoyl-L-alanine amidase [K01448; EC 3.5.1.28]
  LS684_20200: N-acetylmuramoyl-L-alanine amidase [K01448; EC 3.5.1.28]
  LS684_07160: L,D-transpeptidase family protein [K19236]
  LS684_13960: L,D-transpeptidase [K19236]
  LS684_06790: efflux RND transporter permease subunit [K18138]
